(R,R)-butane-2,3-diol biosynthesis in Mycobacterium paraffinicum

Class: Polyol metabolism. Proteins placed by automatic annotation (unreviewed entries).

Sub-pathway: (R,R)-butane-2,3-diol from pyruvate
Step 2 of 3: acetolactate decarboxylase (EC 4.1.1.5). Genes: BRW65_21515 (A0A1Q4HPY4)
  (2S)-2-acetolactate + H(+) = (R)-acetoin + CO2 [RHEA:21580]
